EMBL GEMs Vagococcus lutrae LBD1: Methylglyoxal Metabolism
Organism: Vagococcus lutrae LBD1
5 reactions and 5 genes.
The model file names no subsystems; reactions are grouped by the subsystem or pathway that their identifiers have in BiGG, VMH, KEGG or MetaCyc, so a group may be only a fragment of its pathway.

reaction | equation | compartment | EC | gene rule | PMID
MGSA: Methylglyoxal synthase | Dihydroxyacetone phosphate => Methylglyoxal + Phosphate | cytosol | 4.2.3.3 | WP_023606621.1 (can also be spontaneous) | -
ALR2: Aldose reductase (methylglyoxal) | H+ + Methylglyoxal + NADPH => Acetol + NADP+ | cytosol | 1.1.1.- | WP_023605641.1 | -
LALDO2x: D-Lactaldehyde:NAD+ 1-oxidoreductase | H+ + Methylglyoxal + NADH => D-Lactaldehyde + NAD+ | cytosol | 1.1.1.79 | WP_023606802.1 | -
LGTHL: Lactoylglutathione lyase | Reduced glutathione + Methylglyoxal => (R)-S-Lactoylglutathione | cytosol | 4.4.1.5 | gloA [WP_023605660_1] | -
GLYOX: Hydroxyacylglutathione hydrolase | H2O + (R)-S-Lactoylglutathione => Reduced glutathione + H+ + D-Lactate | cytosol | 3.1.2.6 | WP_023606784.1 | -

Genes: WP_023605641.1, WP_023606784.1, WP_023606802.1, gloA, WP_023606621.1